XMP biosynthesis via de novo pathway in Shimazuella alba

Class: Purine metabolism. Proteins placed by automatic annotation (unreviewed entries).

Sub-pathway: XMP from IMP
Step 1 of 1: IMP dehydrogenase (EC 1.1.1.205). Genes: guaB (GSM42_04950, A0A6I4VRN3)
  IMP + NAD(+) + H2O = XMP + NADH + H(+) [RHEA:11708]
